Aminobenzoate degradation - Streptomyces cyaneochromogenes
KEGG pathway scya00627
Organism: Streptomyces cyaneochromogenes (Prokaryotes > Bacteria > Actinomycetota > Streptomyces)
Derived from the reference map by orthology, which does not show that the pathway is active here.
Class: Metabolism > Xenobiotics biodegradation and metabolism

Reactions
* Anthranilate => Anthraniloyl-CoA. ATP + Anthranilate + CoA <=> AMP + Diphosphate + Anthraniloyl-CoA (R00982, EC 6.2.1.32). Catalysed by 2-aminobenzoate-CoA ligase: EJ357_35065.
* Anthraniloyl-CoA => 2-Amino-5-oxocyclohex-1-enecarbonyl-CoA. Anthraniloyl-CoA + Oxygen + 2 NADH + 2 H+ <=> 2-Amino-5-oxocyclohex-1-enecarbonyl-CoA + H2O + 2 NAD+ (R03998, EC 1.14.13.40). Catalysed by anthraniloyl-CoA monooxygenase: EJ357_35050.
* Anthraniloyl-CoA => 2-Amino-5-oxocyclohex-1-enecarbonyl-CoA. Anthraniloyl-CoA + Oxygen + 2 NADPH + 2 H+ <=> 2-Amino-5-oxocyclohex-1-enecarbonyl-CoA + H2O + 2 NADP+ (R03999, EC 1.14.13.40). Catalysed by anthraniloyl-CoA monooxygenase: EJ357_35050.
* Benzoyl phosphate => Benzoate. Benzoyl phosphate + H2O <=> Benzoate + Orthophosphate (R01421, EC 3.6.1.7). Catalysed by acylphosphatase: EJ357_32930.
* 4-Hydroxybenzaldehyde => 4-Hydroxybenzoate. 4-Hydroxybenzaldehyde + NAD+ + H2O <=> 4-Hydroxybenzoate + NADH + H+ (R01293, EC 1.2.1.28). Catalysed by benzaldehyde dehydrogenase (NAD): EJ357_04005.
* Parathion => Paraoxon. Parathion + [Reduced NADPH---hemoprotein reductase] + Oxygen <=> Paraoxon + [Oxidized NADPH---hemoprotein reductase] + Sulfur + H2O (R05259, EC 1.14.14.1). Catalysed by cytochrome P450 / NADPH-cytochrome P450 reductase: EJ357_03495, EJ357_38185, EJ357_46020.
* Links Ferulate and Feruloyl-CoA. Ferulate + CoA + ATP <=> Feruloyl-CoA + Products of ATP breakdown (R05744, EC 6.2.1.34). Catalysed by trans-feruloyl-CoA synthase: menE (EJ357_39865).
* Benzaldehyde => Benzoate. Benzaldehyde + NAD+ + H2O <=> Benzoate + NADH + H+ (R01419, EC 1.2.1.28). Catalysed by benzaldehyde dehydrogenase (NAD): EJ357_04005.
* Phenol => 4-Hydroxybenzoate. 4-Hydroxybenzoate <=> Phenol + CO2 (R01238, EC 4.1.1.61). Catalysed by flavin prenyltransferase: EJ357_26885.
* Crotonoyl-CoA => (S)-3-Hydroxybutanoyl-CoA. (S)-3-Hydroxybutanoyl-CoA <=> Crotonoyl-CoA + H2O (R03026, EC 4.2.1.17). Catalysed by enoyl-CoA hydratase: EJ357_32155.
* Benzonitrile => Benzamide. Benzonitrile + H2O <=> Benzamide (R05596, EC 4.2.1.84). Catalysed by nitrile hydratase subunit alpha: nthA (EJ357_17535); nitrile hydratase subunit beta: EJ357_17545.
* Benzamide => Benzoate. Benzamide + H2O <=> Benzoate + Ammonia (R05590, EC 3.5.1.4). Catalysed by amidase: EJ357_04475, EJ357_04860, EJ357_27280, EJ357_39500.
